Organism: Lotus japonicus
Source: MapMan bin assignment (PLAZA 5.0)

Genes assigned to this bin (1):
- Lj6g0026798

MapMan bin: Photosynthesis > photophosphorylation > chlororespiration > NADH dehydrogenase-like (NDH) complex > subcomplex A > component NdhN
Identifier: 1.1.8.1.2.7
Parent bin: Photosynthesis > photophosphorylation > chlororespiration > NADH dehydrogenase-like (NDH) complex > subcomplex A
